Organism: Weissella soli. Proteins placed by automatic annotation (unreviewed entries).

Member: maltose epimerase (EC 5.1.3.21). Genes: DFP99_1346 (A0A288QYF7)
  alpha-maltose = beta-maltose [RHEA:21228]

Pathway: hexose metabolism (carbohydrate metabolism) in Weissella soli.
